A KEGG organism pathway
Organism: Nannochloropsis gaditana (Eukaryotes > Protists > Stramenopiles > Eustigmatophytes)
Genes are placed on KEGG's reference pathway by orthology. The organism may not use every step.

## Genes
  PEX3 (NGA_0332900): peroxin-3 [K13336]
  PEX1 (NGA_0401310): peroxin-1 [K13338; EC 3.6.4.-]
  PEX7 (NGA_0680400): peroxin-7 [K13341]
  PEX14 (NGA_0318200): peroxin-14 [K13343]
  NGA_0505000: integral membrane mpv17 pmp22 [K13347]
  PXMP2 (NGA_0130902): peroxisomal membrane protein 2 [K13347]
  PXMP2 (NGA_0130901): peroxisomal membrane protein 2 [K13347]
  NGA_0184400: peroxisomal membrane protein pmp47b [K13354]
  ACOX (NGA_0437020): acyl-CoA oxidase [K00232; EC 1.3.3.6]
  ACOX (NGA_0437010): acyl-CoA oxidase [K00232; EC 1.3.3.6]
  KCT1 (NGA_0171000): beta-ketoacyl-CoA thiolase [K07513; EC 2.3.1.16]
  NGA_0682000: 3-ketoacyl- thiolase peroxisomal [K07513; EC 2.3.1.16]
  PTER (NGA_0612800): peroxisomal trans-2-enoyl-CoA reductase [K07753; EC 1.3.1.38]
  NGA_0139300: hydroxyacid oxidase [K11517; EC 1.1.3.15]
  SODC (NGA_0568810): Cu/Zn superoxide dismutase [K04565; EC 1.15.1.1]
  SODC (NGA_0568820): Cu/Zn superoxide dismutase [K04565; EC 1.15.1.1]

This pathway is Peroxisome - Nannochloropsis gaditana.
KEGG pathway ngd04146
Class: Cellular Processes > Transport and catabolism
